Purine biosynthesis in Intrasporangium calvum DSM 43043

Genome GCF_000184685.1 (Actinomycetota); 16 of 20 orthologous groups present.

- PurF, Glutamine phosphoribosylpyrophosphate amidotransferase (COG0034; EC 2.4.2.14): INTCA_RS16285 (WP_013494022.1, 522 aa)
  5-phospho-beta-D-ribosylamine + L-glutamate + diphosphate = 5-phospho-alpha-D-ribose 1-diphosphate + L-glutamine + H2O
- PurD, Phosphoribosylamine-glycine ligase (COG0151; EC 6.3.4.13): INTCA_RS16370 (WP_013494039.1, 426 aa)
  5-phospho-beta-D-ribosylamine + glycine + ATP = N(1)-(5-phospho-beta-D-ribosyl)glycinamide + ADP + phosphate + H(+)
- PurN, Folate-dependent phosphoribosylglycinamide formyltransferase (COG0299; EC 2.1.2.2): INTCA_RS05360 (WP_013491907.1, 206 aa)
  N(1)-(5-phospho-beta-D-ribosyl)glycinamide + (6R)-10-formyltetrahydrofolate = N(2)-formyl-N(1)-(5-phospho-beta-D-ribosyl)glycinamide + (6S)-5,6,7,8-tetrahydrofolate + H(+)
- PurU, Formyltetrahydrofolate hydrolase (COG0788; EC 3.5.1.10): INTCA_RS07215 (WP_013492256.1, 280 aa)
  (6R)-10-formyltetrahydrofolate + H2O = (6S)-5,6,7,8-tetrahydrofolate + formate + H(+)
- PurL1, Phosphoribosylformylglycinamidine (FGAM) synthase, synthetase domain (COG0046; EC 6.3.5.3): INTCA_RS16350 (WP_013494035.1, 1303 aa)
  N(2)-formyl-N(1)-(5-phospho-beta-D-ribosyl)glycinamide + L-glutamine + ATP + H2O = 2-formamido-N(1)-(5-O-phospho-beta-D-ribosyl)acetamidine + L-glutamate + ADP + phosphate + H(+)
- PurL2, Phosphoribosylformylglycinamidine (FGAM) synthase, glutamine amidotransferase domain (COG0047; EC 6.3.5.3): INTCA_RS16350 (WP_013494035.1, 1303 aa)
  N(2)-formyl-N(1)-(5-phospho-beta-D-ribosyl)glycinamide + L-glutamine + ATP + H2O = 2-formamido-N(1)-(5-O-phospho-beta-D-ribosyl)acetamidine + L-glutamate + ADP + phosphate + H(+)
- PurM, Phosphoribosylaminoimidazole (AIR) synthetase (COG0150; EC 6.3.3.1): INTCA_RS16275 (WP_013494020.1, 375 aa)
  2-formamido-N(1)-(5-O-phospho-beta-D-ribosyl)acetamidine + ATP = 5-amino-1-(5-phospho-beta-D-ribosyl)imidazole + ADP + phosphate + H(+)
- PurK, Phosphoribosylaminoimidazole carboxylase (NCAIR synthetase) (COG0026; EC 6.3.4.18): INTCA_RS06290 (WP_013492085.1, 397 aa)
  5-amino-1-(5-phospho-beta-D-ribosyl)imidazole + hydrogencarbonate + ATP = 5-carboxyamino-1-(5-phospho-D-ribosyl)imidazole + ADP + phosphate + 2 H(+)
- PurE, Phosphoribosylcarboxyaminoimidazole (NCAIR) mutase (COG0041; EC 5.4.99.18): INTCA_RS06295 (WP_013492086.1, 176 aa)
  5-carboxyamino-1-(5-phospho-D-ribosyl)imidazole + H(+) = 5-amino-1-(5-phospho-D-ribosyl)imidazole-4-carboxylate
- PurC, Phosphoribosylaminoimidazole-succinocarboxamide (SAICAR) synthase (COG0152; EC 6.3.2.6): INTCA_RS16365 (WP_013494038.1, 298 aa)
  5-amino-1-(5-phospho-D-ribosyl)imidazole-4-carboxylate + L-aspartate + ATP = (2S)-2-[5-amino-1-(5-phospho-beta-D-ribosyl)imidazole-4-carboxamido]succinate + ADP + phosphate + 2 H(+)
- PurB, Adenylosuccinate lyase (COG0015; EC 4.3.2.2): INTCA_RS01060 (WP_013491089.1, 469 aa)
  (1) N(6)-(1,2-dicarboxyethyl)-AMP = fumarate + AMP. (2) (2S)-2-[5-amino-1-(5-phospho-beta-D-ribosyl)imidazole-4-carboxamido]succinate = 5-amino-1-(5-phospho-beta-D-ribosyl)imidazole-4-carboxamide + fumarate
- PurH, Phosphoribosylaminoimidazolecarboxamide formyltransferase (AICAR transformylase) (COG0138; EC 2.1.2.3): INTCA_RS05365 (WP_013491908.1, 531 aa)
  (6R)-10-formyltetrahydrofolate + 5-amino-1-(5-phospho-beta-D-ribosyl)imidazole-4-carboxamide = 5-formamido-1-(5-phospho-D-ribosyl)imidazole-4-carboxamide + (6S)-5,6,7,8-tetrahydrofolate
- PurA, Adenylosuccinate synthase (COG0104; EC 6.3.4.4): INTCA_RS16395 (WP_013494043.1, 434 aa)
  IMP + L-aspartate + GTP = N(6)-(1,2-dicarboxyethyl)-AMP + GDP + phosphate + 2 H(+)
- GuaB, IMP dehydrogenase/GMP reductase (COG0516; EC 1.1.1.205): INTCA_RS05145 (WP_013491862.1, 505 aa), INTCA_RS05150 (WP_013491863.1, 373 aa), INTCA_RS15520 (WP_041307821.1, 478 aa)
  IMP + NAD(+) + H2O = XMP + NADH + H(+)
- GuaA1, GMP synthase, glutamine amidotransferase domain (COG0518; EC 6.3.5.2): INTCA_RS05215 (WP_013491876.1, 527 aa)
  XMP + L-glutamine + ATP + H2O = GMP + L-glutamate + AMP + diphosphate + 2 H(+)
- GuaA2, GMP synthase, PP-ATPase domain/subunit (COG0519; EC 6.3.5.2): INTCA_RS05215 (WP_013491876.1, 527 aa)
  XMP + L-glutamine + ATP + H2O = GMP + L-glutamate + AMP + diphosphate + 2 H(+)
Not found in this genome: PurT (COG0027), PurS (COG1828), PurP (COG1759), PurO (COG3363)
